5-phospho-alpha-D-ribose 1-diphosphate biosynthesis in Gordonia soli NBRC 108243

Class: Metabolic intermediate biosynthesis. Proteins placed by automatic annotation (unreviewed entries).

Sub-pathway: 5-phospho-alpha-D-ribose 1-diphosphate from D-ribose 5-phosphate (route I)
Step 1 of 1: ribose-phosphate diphosphokinase (EC 2.7.6.1). Genes: prs (GS4_16_01080, M0QJ38)
  D-ribose 5-phosphate + ATP = 5-phospho-alpha-D-ribose 1-diphosphate + AMP + H(+) [RHEA:15609]
